Pathway: Butanoate metabolism - Yersinia mollaretii
KEGG pathway ymo00650
Organism: Yersinia mollaretii (Prokaryotes > Bacteria > Enterobacteria > Yersinia)
Projected from a reference pathway through KEGG orthologs, so not all of it need apply to this organism.
Class: Metabolism > Carbohydrate metabolism

[GABA (gamma-Aminobutyrate) shunt (module M00027, partly present)]
1. L-Glutamate => 4-Aminobutanoate. L-Glutamate <=> 4-Aminobutanoate + CO2 (R00261, EC 4.1.1.15). Catalysed by glutamate decarboxylase: HRD69_15790.
2. 4-Aminobutanoate <=> Succinate semialdehyde. Reaction R01648 or R10178. No gene is listed for this step.
3. Succinate semialdehyde => Succinate. Succinate semialdehyde + NAD+ + H2O <=> Succinate + NADH + H+ (R00713, EC 1.2.1.16). Catalysed by succinate-semialdehyde dehydrogenase / glutarate-semialdehyde dehydrogenase: HRD69_03135. Alternatively: Succinate semialdehyde + NADP+ + H2O <=> Succinate + NADPH + H+ (R00714, EC 1.2.1.16, 1.2.1.79). Catalysed by succinate-semialdehyde dehydrogenase / glutarate-semialdehyde dehydrogenase: HRD69_03135.

[Further reactions]
- Succinate <=> Fumarate. Quinone + Succinate <=> Hydroquinone + Fumarate (R02164, EC 1.3.5.1). Catalysed by succinate dehydrogenase flavoprotein subunit: sdhA (HRD69_11580); succinate dehydrogenase iron-sulfur subunit: HRD69_11585; succinate dehydrogenase cytochrome b subunit: sdhC (HRD69_11570); succinate dehydrogenase membrane anchor subunit: sdhD (HRD69_11575); succinate dehydrogenase flavoprotein subunit: frdA (HRD69_07680); succinate dehydrogenase iron-sulfur subunit: HRD69_07675; succinate dehydrogenase subunit C: frdC (HRD69_07670); succinate dehydrogenase subunit D: frdD (HRD69_07665).
- Pyruvate => Acetyl-CoA. Acetyl-CoA + Formate <=> CoA + Pyruvate (R00212, EC 2.3.1.54). Catalysed by formate C-acetyltransferase: pflB (HRD69_18020).
- Pyruvate => (S)-2-Acetolactate. (S)-2-Acetolactate + CO2 <=> 2 Pyruvate (R00226, EC 2.2.1.6). Catalysed by acetolactate synthase I/II/III large subunit: HRD69_04550, ilvI (HRD69_09030); acetolactate synthase I/III small subunit: ilvN (HRD69_09035); acetolactate synthase II small subunit: ilvM (HRD69_04545).
- Pyruvate => Acetyl-CoA. 2 Reduced ferredoxin + Acetyl-CoA + CO2 + 2 H+ <=> 2 Oxidized ferredoxin + Pyruvate + CoA (R01196, EC 1.2.7.1). Catalysed by pyruvate-ferredoxin/flavodoxin oxidoreductase: nifJ (HRD69_15990).
- Butanal => Butanoyl-CoA. Butanal + CoA + NAD+ <=> Butanoyl-CoA + NADH + H+ (R01172, EC 1.2.1.10). Catalysed by acetaldehyde dehydrogenase / alcohol dehydrogenase: adhE (HRD69_15045).
- Crotonoyl-CoA => Butanoyl-CoA. Butanoyl-CoA + NAD+ <=> Crotonoyl-CoA + NADH + H+ (R01171, EC 1.3.1.44). Catalysed by enoyl-[acyl-carrier protein] reductase / trans-2-enoyl-CoA reductase (NAD+): HRD69_05575.
- Crotonoyl-CoA <=> (S)-3-Hydroxybutanoyl-CoA. (S)-3-Hydroxybutanoyl-CoA <=> Crotonoyl-CoA + H2O (R03026, EC 4.2.1.17). Catalysed by 3-hydroxyacyl-CoA dehydrogenase / enoyl-CoA hydratase / 3-hydroxybutyryl-CoA epimerase: fadJ (HRD69_18705); 3-hydroxyacyl-CoA dehydrogenase / enoyl-CoA hydratase / 3-hydroxybutyryl-CoA epimerase / enoyl-CoA isomerase: fadB (HRD69_03830).
- (S)-3-Hydroxybutanoyl-CoA <=> Acetoacetyl-CoA. (S)-3-Hydroxybutanoyl-CoA + NAD+ <=> Acetoacetyl-CoA + NADH + H+ (R01975, EC 1.1.1.35). Catalysed by 3-hydroxyacyl-CoA dehydrogenase / enoyl-CoA hydratase / 3-hydroxybutyryl-CoA epimerase: fadJ; 3-hydroxyacyl-CoA dehydrogenase / enoyl-CoA hydratase / 3-hydroxybutyryl-CoA epimerase / enoyl-CoA isomerase: fadB.
- (S)-3-Hydroxybutanoyl-CoA <=> (R)-3-Hydroxybutanoyl-CoA (R03276, EC 5.1.2.3). Catalysed by 3-hydroxyacyl-CoA dehydrogenase / enoyl-CoA hydratase / 3-hydroxybutyryl-CoA epimerase: fadJ; 3-hydroxyacyl-CoA dehydrogenase / enoyl-CoA hydratase / 3-hydroxybutyryl-CoA epimerase / enoyl-CoA isomerase: fadB.

[Compounds on the reference map, across all species]
Pyruvate; Acetyl-CoA; L-Glutamate; 2-Oxoglutarate; Succinate; Succinyl-CoA; Fumarate; Methanol; Butanoyl-CoA; Acetoacetate; Acetone; Succinate semialdehyde; Butanoic acid; Acetoacetyl-CoA; 4-Aminobutanoate; (S)-3-Hydroxy-3-methylglutaryl-CoA; (R)-Malate; Diacetyl; (R)-Acetoin; Crotonoyl-CoA; 4-Hydroxybutanoic acid; (R)-3-Hydroxybutanoate; (S)-3-Hydroxybutanoyl-CoA; Maleic acid; Butanal; (S)-Acetoin; Propan-2-ol; Vinylacetyl-CoA; Glutaconyl-1-CoA; Butanoylphosphate; 2-Hydroxyglutarate; (R,R)-Butane-2,3-diol; (S,S)-Butane-2,3-diol; 2-Hydroxyglutaryl-CoA; (R)-3-Hydroxybutanoyl-CoA; (R)-3-((R)-3-Hydroxybutanoyloxy)butanoate; (S)-2-Acetolactate; 1-Butanol; Poly-beta-hydroxybutyrate; 3-Butynoate; 3-Butyn-1-al; 3-Butyn-1-ol; 4-Hydroxybutyryl-CoA; Methyl acetate; meso-2,3-Butanediol; Propane; Butane

[Related pathways]
- Glycolysis / Gluconeogenesis; Citrate cycle (TCA cycle); Alanine, aspartate and glutamate metabolism; Arginine and proline metabolism; Pyruvate metabolism; Vitamin B6 metabolism
